Gut microbiome atlas model msp_1373: Glyoxylate and dicarboxylate metabolism
Organism: unclassified Clostridiales 2 (metagenomic species pangenome msp_1373)
5 reactions.
The model file names no subsystems; reactions are grouped by the subsystem or pathway that their identifiers have in BiGG, VMH, KEGG or MetaCyc, so a group may be only a fragment of its pathway.

1. 4-Hydroxy-2-oxoglutarate glyoxylate-lyase (rxn00328), EC 4.1.3.16, 4.1.1.3, 4.1.2.14
   4-Hydroxy-2-oxoglutarate -> Pyruvate + Glyoxalate  (cytosol)

2. Glycolate:NAD+ oxidoreductase (rxn00512), EC 1.1.1.26, 1.1.1.29
   NADH + Glyoxalate + H+ -> NAD + Glycolate  (cytosol)

3. (S)-2-Hydroxy-acid:oxygen 2-oxidoreductase (rxn00333), EC 1.1.3.15
   O2 + Glycolate -> H2O2 + Glyoxalate  (cytosol)

4. Glycol:NAD+ oxidoreductase (rxn01305), EC 1.1.1.77
   NAD + 1,2-Ethanediol <-> NADH + H+ + Glycolaldehyde  (cytosol)

5. glycolaldehyde:NAD+ oxidoreductase (rxn00979), EC 1.2.1.21
   H2O + NAD + Glycolaldehyde -> NADH + 2 H+ + Glycolate  (cytosol)